L-arginine degradation via ADI pathway in Sneathia vaginalis

Class: Amino-acid degradation. Proteins placed by automatic annotation (unreviewed entries).

Sub-pathway: carbamoyl phosphate from L-arginine
Step 1 of 2: arginine deiminase (EC 3.5.3.6). Genes: arcA (VC03_03970, A0A0E3ZAG9)
  L-arginine + H2O = L-citrulline + NH4(+) [RHEA:19597]
